One subsystem of EMBL GEMs Bartonella rattaustraliani AUST NH4, a genome-scale metabolic model of Bartonella rattaustraliani AUST NH4: 20 reactions and 10 genes.
The model file names no subsystems; reactions are grouped by the subsystem or pathway that their identifiers have in BiGG, VMH, KEGG or MetaCyc, so a group may be only a fragment of its pathway.

1. Acetaldehyde reversible transport
   Acetaldehyde [extracellular space] <=> Acetaldehyde [cytosol]
   Genes: none (spontaneous)

2. 2 oxoglutarate reversible transport via symport
   2-Oxoglutarate [extracellular space] + H+ [extracellular space] <=> 2-Oxoglutarate [cytosol] + H+ [cytosol]
   Genes: WP_019222442.1

3. L alanine reversible transport via proton symport
   L-Alanine [extracellular space] + H+ [extracellular space] <=> L-Alanine [cytosol] + H+ [cytosol]
   Genes: WP_019222458.1

4. D arabinose reversible transport
   D Arabinose [extracellular space] <=> D Arabinose [cytosol]

5. Benzoate transport (diffusion)
   Benzoate [extracellular space] <=> Benzoate [cytosol]
   Genes: none (spontaneous)

6. Choline transport via proton symport
   Choline [extracellular space] + H+ [extracellular space] <=> Choline [cytosol] + H+ [cytosol]

7. CO2 transporter via diffusion
   CO2 [extracellular space] <=> CO2 [cytosol]
   Genes: none (spontaneous)

8. Glycerol transport via channel
   Glycerol [cytosol] <=> Glycerol [extracellular space]

9. Glycine reversible transport via proton symport
   Glycine [extracellular space] + H+ [extracellular space] <=> Glycine [cytosol] + H+ [cytosol]
   Genes: WP_019222458.1

10. H2O transport via diffusion
   H2O [extracellular space] <=> H2O [cytosol]
   Genes: none (spontaneous)

11. H2St
   Hydrogen sulfide [extracellular space] <=> Hydrogen sulfide [cytosol]
   Genes: none (spontaneous)

12. Potassium reversible transport  via proton symport
   H+ [extracellular space] + Potassium [extracellular space] => H+ [cytosol] + Potassium [cytosol]
   Genes: WP_019222377.1

13. Sodium proton antiporter  HNA is 11
   Sodium [cytosol] + H+ [extracellular space] => H+ [cytosol] + Sodium [extracellular space]
   Genes: WP_019223024.1 or WP_019223025.1 or WP_019223027.1 or WP_019223029.1 or WP_019223421.1

14. Ammonia reversible transport
   Ammonium [extracellular space] <=> Ammonium [cytosol]
   Genes: none (spontaneous)

15. NMN transport via NMN glycohydrolase, EC 3.2.2.14
   H2O [cytosol] + NMN [extracellular space] => H+ [cytosol] + Nicotinamide [cytosol] + Alpha-D-Ribose 5-phosphate [cytosol]

16. O2 transport  diffusion
   O2 [extracellular space] <=> O2 [cytosol]
   Genes: none (spontaneous)

17. L proline reversible transport via proton symport
   H+ [extracellular space] + L-Proline [extracellular space] <=> H+ [cytosol] + L-Proline [cytosol]
   Genes: WP_019222280.1

18. SO4t4 2
   2 Sodium [extracellular space] + Sulfate [extracellular space] => 2 Sodium [cytosol] + Sulfate [cytosol]
   Genes: WP_019223423.1

19. Spermidine transport out via proton antiport
   Spermidine [cytosol] + H+ [extracellular space] => H+ [cytosol] + Spermidine [extracellular space]

20. Uridine transport in via sodium symport
   Sodium [extracellular space] + Uridine [extracellular space] => Sodium [cytosol] + Uridine [cytosol]

Genes: WP_019222442.1, WP_019222458.1, WP_019222377.1, WP_019223024.1, WP_019223025.1, WP_019223027.1, WP_019223029.1, WP_019223421.1, WP_019222280.1, WP_019223423.1

Subsystem: Transport, extracellular